Pathway: Biosynthesis of siderophore group nonribosomal peptides - Streptomyces roseirectus
KEGG pathway sroi01053
Organism: Streptomyces roseirectus (Prokaryotes > Bacteria > Actinomycetota > Streptomyces)
The steps and any description are KEGG's general ones. This genome's genes are matched to them by orthology.
Class: Metabolism > Metabolism of terpenoids and polyketides

Reactions:
- (2S,3S)-2,3-Dihydro-2,3-dihydroxybenzoate => 2,3-Dihydroxybenzoate. (2S,3S)-2,3-Dihydro-2,3-dihydroxybenzoate + NAD+ <=> 2,3-Dihydroxybenzoate + NADH + H+ (R01505, EC 1.3.1.28). Catalysed by 2,3-dihydro-2,3-dihydroxybenzoate dehydrogenase: IAG44_38375, IAG44_13950.
- 2,3-Dihydroxybenzoate => Enterochelin. 6 ATP + 3 2,3-Dihydroxybenzoate + 3 L-Serine <=> Enterochelin + 6 AMP + 6 Diphosphate (R07644, EC 6.3.2.14). Catalysed by 2,3-dihydroxybenzoate---[aryl-carrier protein] ligase: IAG44_38715.
- Isochorismate => Salicylate. Isochorismate <=> Salicylate + Pyruvate (R06602, EC 4.2.99.21). Catalysed by salicylate synthetase: IAG44_38720.

Other genes on the map:
- IAG44_38705: amino acid adenylation domain-containing protein [K12240; EC 6.2.1.69]
- IAG44_38695: Gfo/Idh/MocA family oxidoreductase [K12241]
